A KEGG organism pathway
Organism: Chroococcidiopsis thermalis (Prokaryotes > Bacteria > Cyanobacteriota > Chroococcidiopsis)
The steps and any description are KEGG's general ones. This genome's genes are matched to them by orthology.

Reaction sequence 1:
(1) UDP-glucose <=> UDP-alpha-D-galactose (R00291, EC 5.1.3.2). Catalysed by UDP-glucose 4-epimerase: Chro_4221, Chro_1203, Chro_0801, Chro_4636, Chro_4817, Chro_0227.
(2) UDP-alpha-D-galactose <=> UDP-alpha-D-galactofuranose (R00505, EC 5.4.99.9). Catalysed by UDP-galactopyranose mutase: Chro_1275, Chro_3132.

Further reactions:
D-Tagatose 6-phosphate <=> D-Tagatose 1,6-bisphosphate. D-Tagatose 6-phosphate + ATP <=> D-Tagatose 1,6-bisphosphate + ADP (R03236, EC 2.7.1.11). Catalysed by ATP-dependent phosphofructokinase / diphosphate-dependent phosphofructokinase: Chro_4407, Chro_2782.
D-Tagatose 1,6-bisphosphate <=> Glycerone phosphate + D-Glyceraldehyde 3-phosphate (R01069, EC 4.1.2.40). Catalysed by tagatose 1,6-diphosphate aldolase GatY/KbaY: Chro_5447.
alpha-D-Glucose <=> alpha-D-Glucose 6-phosphate. ATP + alpha-D-Glucose <=> ADP + alpha-D-Glucose 6-phosphate (R01786, EC 2.7.1.2). Catalysed by glucokinase: Chro_5333; glucokinase: Chro_0684, Chro_0327.
Sucrose => D-Glucose + D-Fructose. Sucrose + H2O <=> D-Fructose + D-Glucose (R00801, EC 3.2.1.20). Catalysed by alpha-glucosidase: Chro_1236, Chro_3855.
D-Glucose 1-phosphate <=> alpha-D-Glucose 6-phosphate (R00959, EC 5.4.2.2). Catalysed by phosphoglucomutase: Chro_3562.

This pathway is Galactose metabolism - Chroococcidiopsis thermalis.
KEGG pathway cthe00052
Class: Metabolism > Carbohydrate metabolism

Modules complete in this genome:
UDP-Galf biosynthesis, UDP-Glc => UDP-Galf (M01004)
